Gut microbiome atlas model msp_0702: Thiamine metabolism
Organism: unclassified Barnesiellaceae (metagenomic species pangenome msp_0702)
10 reactions.
The model file names no subsystems; reactions are grouped by the subsystem or pathway that their identifiers have in BiGG, VMH, KEGG or MetaCyc, so a group may be only a fragment of its pathway.

1. ATP:4-amino-5-hydroxymethyl-2-methylpyrimidine 5-phosphotransferase, EC 2.7.1.49
   ATP + Toxopyrimidine => ADP + 4-Amino-5-phosphomethyl-2-methylpyrimidine  (cytosol)

2. ATP:4-amino-2-methyl-5-phosphomethylpyrimidine phosphotransferase, EC 2.7.4.7
   ATP + 4-Amino-5-phosphomethyl-2-methylpyrimidine <=> ADP + 4-Amino-2-methyl-5-diphosphomethylpyrimidine  (cytosol)

3. 2-Methyl-4-amino-5-hydroxymethylpyrimidine-diphosphate:4-methyl-5-, EC 2.5.1.3
   H+ + 4-Methyl-5--2-phosphoethyl-thiazole + 4-Amino-2-methyl-5-diphosphomethylpyrimidine <=> PPi + Thiamine phosphate  (cytosol)

4. ATP:thiamin-phosphate phosphotransferase, EC 2.7.4.16
   ATP + Thiamine phosphate <=> ADP + TPP  (cytosol)

5. Thiamin diphosphate phosphohydrolase, EC 3.6.1.15
   H2O + TPP => Phosphate + H+ + Thiamine phosphate  (cytosol)

6. thiamin phosphatase, extracellular, EC 3.1.3.-, 3.1.3.2
   H2O + Thiamine phosphate => Phosphate + H+ + Thiamin  (cytosol)

7. ATP:thiamin pyrophosphotransferase, EC 2.7.6.2
   ATP + Thiamin => AMP + TPP  (cytosol)

8. ATP:thiamin pyrophosphotransferase, EC 2.7.4.15, 2.7.6.2
   ATP + TPP <=> ADP + Thiamin triphosphate  (cytosol)

9. 1-Deoxy-D-xylulose-5-phosphate pyruvate-lyase (carboxylating), EC 2.2.1.7
   Pyruvate + H+ + Glyceraldehyde3-phosphate => CO2 + 1-deoxy-D-xylulose5-phosphate  (cytosol)

10. L-cysteine:[ThiI] sulfurtransferase, EC 2.8.1.7
   L-Cysteine + C15811 <=> L-Alanine + C15812  (cytosol)